MapMan bin: Protein homeostasis > ubiquitin-proteasome system > ubiquitin-fold protein conjugation > ubiquitin conjugation (ubiquitylation) > ubiquitin-ligase E3 activities > HECT-type E3 ligase activities > monomeric E3 ubiquitin ligase (HECT)
Species: Capsicum annuum
Database: MapMan bin assignment (PLAZA 5.0)
Identifier: 19.2.2.1.4.1.1
Parent bin: Protein homeostasis > ubiquitin-proteasome system > ubiquitin-fold protein conjugation > ubiquitin conjugation (ubiquitylation) > ubiquitin-ligase E3 activities > HECT-type E3 ligase activities

Genes assigned to this bin (19):
- CAN.G1039.12
- CAN.G1186.43
- CAN.G124.13
- CAN.G170.17
- CAN.G170.20
- CAN.G1830.6
- CAN.G186.13
- CAN.G193.8
- CAN.G208.16
- CAN.G208.17
- CAN.G2440.1
- CAN.G3221.1
- CAN.G37.9
- CAN.G449.14
- CAN.G588.70
- CAN.G608.20
- CAN.G62.19
- CAN.G623.17
- CAN.G628.2
